Organism: Avicennia marina
Source: MapMan bin assignment (PLAZA 5.0)

Plus-end-tracking protein (3):
MSTRG.23716, MSTRG.23031, MSTRG.2851

Kinesin-12-regulating protein kinase (1):
MSTRG.336

Protein kinase (1):
MSTRG.21818

Motor protein (1):
MSTRG.4146

Protein (3):
MSTRG.120, MSTRG.4887, MSTRG.8801

Protein (2):
MSTRG.12997, MSTRG.6960

Integrity regulator (2):
MSTRG.18801, MSTRG.20132

MapMan bin: Cell cycle organisation > cytokinesis > phragmoplast microtubule organization
Identifier: 13.4.3
Parent bin: Cell cycle organisation > cytokinesis
Child terms with annotated genes: Cell cycle organisation > cytokinesis > phragmoplast microtubule organization > microtubule plus-end-tracking protein (EB1) (3); Cell cycle organisation > cytokinesis > phragmoplast microtubule organization > Kinesin-12-regulating protein kinase (TIO) (1); Cell cycle organisation > cytokinesis > phragmoplast microtubule organization > protein kinase (RUK) (1); Cell cycle organisation > cytokinesis > phragmoplast microtubule organization > microtubule-based motor protein (Kinesin-10) (1); Cell cycle organisation > cytokinesis > phragmoplast microtubule organization > microtubule-associated protein (MAP65-3) (3); Cell cycle organisation > cytokinesis > phragmoplast microtubule organization > microtubule-associated protein (MAP65-2) (2); Cell cycle organisation > cytokinesis > phragmoplast microtubule organization > phragmoplast integrity regulator (Kinesin-12) (2)
